1-deoxy-D-xylulose 5-phosphate biosynthesis in Corynebacterium otitidis ATCC 51513

Class: Metabolic intermediate biosynthesis. Proteins placed by automatic annotation (unreviewed entries).

Sub-pathway: 1-deoxy-D-xylulose 5-phosphate from D-glyceraldehyde 3-phosphate and pyruvate
Step 1 of 1: 1-deoxy-D-xylulose-5-phosphate synthase (EC 2.2.1.7). Genes: dxs (HMPREF9719_00028, K0YIN9)
  D-glyceraldehyde 3-phosphate + pyruvate + H(+) = 1-deoxy-D-xylulose 5-phosphate + CO2 [RHEA:12605]
